Integrated stress response (ISR) signaling pathway - Chryseobacterium salivictor
KEGG pathway csal04156
Organism: Chryseobacterium salivictor (Prokaryotes > Bacteria > Bacteroidota > Chryseobacterium)
Projected from a reference pathway through KEGG orthologs, so not all of it need apply to this organism.
Only part of this genome's gene assignments is listed here.
Class: Cellular Processes > Cell growth and death

[Genes]
dnaK (NBC122_01396): molecular chaperone DnaK [K04043]
groL (NBC122_01169): 60 kDa chaperonin [K04077; EC 5.6.1.7]
htpG (NBC122_01148): molecular chaperone HtpG [K04079]
